Glyoxylate and dicarboxylate metabolism - Candidatus Rickettsiella viridis
KEGG pathway rvi00630
Organism: Candidatus Rickettsiella viridis (Prokaryotes > Bacteria > other Gammaproteobacteria > Rickettsiella)
Genes are placed on KEGG's reference pathway by orthology. The organism may not use every step.
Class: Metabolism > Carbohydrate metabolism

## Glyoxylate cycle (module M00012, partly present)
1. Acetyl-CoA + Oxaloacetate <=> Citrate. Citrate + CoA <=> Acetyl-CoA + H2O + Oxaloacetate (R00351, EC 2.3.3.1). Catalysed by citrate synthase: gltA (RVIR1_12310).
2. Citrate <=> cis-Aconitate. Citrate <=> cis-Aconitate + H2O (R01325, EC 4.2.1.3). Catalysed by aconitate hydratase: acnA (RVIR1_03200); aconitate hydratase 2 / 2-methylisocitrate dehydratase: acnB (RVIR1_00090).
3. cis-Aconitate <=> Isocitrate. Isocitrate <=> cis-Aconitate + H2O (R01900, EC 4.2.1.3). Catalysed by aconitate hydratase: acnA; aconitate hydratase 2 / 2-methylisocitrate dehydratase: acnB.
4. Isocitrate => Glyoxylate. Reaction R00479. No gene is listed for this step.
5. Acetyl-CoA + Glyoxylate => (S)-Malate. Reaction R00472 or R00473 then R10612. No gene is listed for this step.
6. (S)-Malate <=> Oxaloacetate. (S)-Malate + NAD+ <=> Oxaloacetate + NADH + H+ (R00342, EC 1.1.1.37). Catalysed by malate dehydrogenase: mdh (RVIR1_02850).

## Further reactions
- Acetyl-CoA => Acetoacetyl-CoA. 2 Acetyl-CoA <=> CoA + Acetoacetyl-CoA (R00238, EC 2.3.1.9). Catalysed by acetyl-CoA C-acetyltransferase: RVIR1_11980.
- 2-Phosphoglycolate => Glycolate. 2-Phosphoglycolate + H2O <=> Glycolate + Orthophosphate (R01334, EC 3.1.3.18). Catalysed by phosphoglycolate phosphatase: RVIR1_13320.
- Glycine => L-Serine. 5,10-Methylenetetrahydrofolate + Glycine + H2O <=> Tetrahydrofolate + L-Serine (R00945, EC 2.1.2.1). Catalysed by glycine hydroxymethyltransferase: glyA (RVIR1_04110).
- Glycine => Ammonia. Glycine + Tetrahydrofolate + NAD+ <=> 5,10-Methylenetetrahydrofolate + Ammonia + CO2 + NADH + H+ (R01221, EC 1.4.1.27). Catalysed by glycine cleavage system P protein (glycine dehydrogenase) subunit 1: gcvPA (RVIR1_03690); dihydrolipoyl dehydrogenase: lpdA (RVIR1_09540); glycine cleavage system T protein (aminomethyltransferase): gcvT (RVIR1_03710); glycine cleavage system H protein: gcvH (RVIR1_03700).
- 4-Hydroxy-2-oxoglutarate <=> Pyruvate + Glyoxylate (R00470, EC 4.1.3.42). Catalysed by 2-dehydro-3-deoxyphosphogluconate aldolase / (4S)-4-hydroxy-2-oxoglutarate aldolase: eda (RVIR1_00590).
